UDP-alpha-D-xylose biosynthesis in Mycosarcoma maydis

Class: Nucleotide-sugar biosynthesis. Proteins placed by automatic annotation (unreviewed entries).

Sub-pathway: UDP-alpha-D-xylose from UDP-alpha-D-glucuronate
Step 1 of 1: UDP-glucuronate decarboxylase (EC 4.1.1.35). Genes: UMAG_02829 (A0A0D1CQE5)
  UDP-alpha-D-glucuronate + H(+) = UDP-alpha-D-xylose + CO2 [RHEA:23916]
